L-tryptophan biosynthesis in Fodinibius salinus

Class: Amino-acid biosynthesis. Proteins placed by automatic annotation (unreviewed entries).

Sub-pathway: L-tryptophan from chorismate
Step 1 of 5: anthranilate synthase (EC 4.1.3.27). Genes: trpE (LX73_0400, A0A5D3YLR0)
  chorismate + L-glutamine = anthranilate + pyruvate + L-glutamate + H(+) [RHEA:21732]
Step 2 of 5: anthranilate phosphoribosyltransferase (EC 2.4.2.18). Genes: trpD (LX73_0403, A0A5D3YPE5)
  N-(5-phospho-beta-D-ribosyl)anthranilate + diphosphate = 5-phospho-alpha-D-ribose 1-diphosphate + anthranilate [RHEA:11768]
Step 3 of 5: phosphoribosylanthranilate isomerase (EC 5.3.1.24). Genes: trpF (LX73_0405, A0A5D3YMI1)
  N-(5-phospho-beta-D-ribosyl)anthranilate = 1-(2-carboxyphenylamino)-1-deoxy-D-ribulose 5-phosphate [RHEA:21540]
Step 4 of 5: indole-3-glycerol-phosphate synthase (EC 4.1.1.48). Genes: trpC (LX73_0404, A0A5D3YPY3)
  1-(2-carboxyphenylamino)-1-deoxy-D-ribulose 5-phosphate + H(+) = (1S,2R)-1-C-(indol-3-yl)glycerol 3-phosphate + CO2 + H2O [RHEA:23476]
Step 5 of 5: tryptophan synthase (EC 4.2.1.20). Genes: trpA (LX73_0407, A0A5D3YN37), trpB (LX73_0406, A0A5D3YRD2)
  (1S,2R)-1-C-(indol-3-yl)glycerol 3-phosphate + L-serine = D-glyceraldehyde 3-phosphate + L-tryptophan + H2O [RHEA:10532]
